Fanconi anemia pathway - Ochotona princeps (American pika)
KEGG pathway opi03460
Organism: Ochotona princeps (American pika) (Eukaryotes > Animals > Mammals > Lagomorpha)
Projected from a reference pathway through KEGG orthologs, so not all of it need apply to this organism.
Class: Genetic Information Processing > Replication and repair

The Fanconi anemia pathway is required for the efficient repair of damaged DNA, especially interstrand cross-links (ICLs). DNA ICL is directly recognized by FANCM and associated proteins, that recruit the FA core complex. The FA core complex monoubiquitinates FANCD2 and FANCI. The monoubiquitinated FANCD2/FANCI becomes an active form and interacts with a series of DNA repair proteins and facilitates downstream repair pathways. Fanconi anemia is caused by mutations in one of at least 13 FA genes and is characterized by congenital growth abnormalities, bone marrow failure and cancer predisposition.

Interactions and regulation (reference wiring, genes placed by orthology)
- Key: -> activation, -| inhibition, => induced expression, =| repressed expression, --- binding, -+- dissociation, ..> indirect effect, -/- lost interaction, ... state change.
- The complex of ATRIP + ATR phosphorylates FANCM, FANCA, FANCG and FANCI
- FANCM --- FAAP24; CENPS/CENPX
- FAAP24 --- TELO2
- TELO2 -> ATR
- ATR phosphorylates BRCA1
- the complex of USP1/101527197 [USP1] + WDR48 -| FANCL
- The complex of FANCM + FANCG + FANCL + FAAP100 + FANCA + UBE2T + CENPS/CENPX + FANCC + FAAP24 + HES1 + FANCE + FANCF ubiquitinates FANCI and FANCD2
- FANCD2 -> BRCA2; FAN1
- BRCA2 -> RAD51
- FAN1 -> the complex of MLH1 + PMS2
- the complex of BLM + RMI1 + RMI2 + TOP3A/TOP3B --- FANCM; RPA1/RPA2/RPA3
- BRIP1 --- BRCA2
- BRIP1 -> the complex of MLH1 + PMS2

Genes
- REV3L (101520076): DNA polymerase zeta catalytic subunit [K02350; EC 2.7.7.7]
- TOP3A (101517039): DNA topoisomerase 3-alpha [K03165; EC 5.6.2.1]
- TOP3B (101535056): DNA topoisomerase 3-beta-1 [K03165; EC 5.6.2.1]
- POLH (101532707): DNA polymerase eta [K03509; EC 2.7.7.7]
- POLI (101527621): DNA polymerase iota isoform X2 [K03510; EC 2.7.7.7]
- POLK (101528874): DNA polymerase kappa [K03511; EC 2.7.7.7]
- REV1 (101531610): DNA repair protein REV1 [K03515; EC 2.7.7.-]
- RAD51 (101518988): DNA repair protein RAD51 homolog 1 [K04482]
- HES1 (101517364): transcription factor HES-1 [K06054]
- ATR (101519401): serine/threonine-protein kinase ATR [K06640; EC 2.7.11.1]
- RPA1 (101528587): replication protein A 70 kDa DNA-binding subunit [K07466]
- MLH1 (101517248): DNA mismatch repair protein Mlh1 [K08734]
- BRCA2 (101531225): breast cancer type 2 susceptibility protein [K08775]
- MUS81 (101528353): crossover junction endonuclease MUS81 [K08991; EC 3.1.22.-]
- SLX4 (101535288): structure-specific endonuclease subunit SLX4 (BTB/POZ domain-containing protein 12) [K10484]
- BRCA1 (101523476): breast cancer type 1 susceptibility protein [K10605; EC 2.3.2.27]
- FANCL (101529667): E3 ubiquitin-protein ligase FANCL [K10606; EC 2.3.2.27]
- RPA2 (101531988): replication protein A 32 kDa subunit isoform X2 [K10739]
- RPA3 (101518289): replication protein A 14 kDa subunit [K10740]
- ERCC4 (101532619): DNA excision repair protein ERCC-4 [K10848; EC 3.1.-.-]
- ERCC1 (101520467): DNA excision repair protein ERCC-1 [K10849]
- PMS2 (101533616): DNA mismatch repair protein PMS2 [K10858]
- EME2 (105942419): crossover junction endonuclease EME2 [K10883]
- FANCA (101535693): fanconi anemia group A protein [K10888]
- FANCC (101535864): fanconi anemia group C protein [K10890]
- FANCD2 (101531079): fanconi anemia group D2 protein [K10891]
- FANCE (101519788): fanconi anemia group E protein [K10892]
- FANCF (101520096): fanconi anemia group F protein [K10893]
- FANCG (101523105): fanconi anemia group G protein [K10894]
- FANCI (101527273): fanconi anemia group I protein [K10895]
- FANCM (101527300): fanconi anemia group M protein [K10896]
- FAAP24 (101527503): fanconi anemia-associated protein [K10898]
- BLM (101534839): Bloom syndrome protein [K10901; EC 5.6.2.4]
- ATRIP (101532922): ATR interacting protein [K10905]
- RMI1 (101518371): RecQ-mediated genome instability protein 1 [K10990]
- FAAP100 (101534081): fanconi anemia core complex 100 kDa subunit [K10993]
- TELO2 (101518975): LOW QUALITY PROTEIN: telomere length regulation protein TEL2 homolog [K11137]
- CENPS (101532326): centromere protein S [K11511]
- 101527197: LOW QUALITY PROTEIN: ubiquitin carboxyl-terminal hydrolase 1-like [K11832; EC 3.4.19.12]
- USP1 (101533649): ubiquitin carboxyl-terminal hydrolase 1 [K11832; EC 3.4.19.12]
- UBE2T (101524292): ubiquitin-conjugating enzyme E2 T isoform X1 [K13960; EC 2.3.2.23]
- SLX1A (101533018): structure-specific endonuclease subunit SLX1 [K15078; EC 3.6.1.-]
- CENPX (101529715): centromere protein X [K15360]
- WDR48 (101522460): WD repeat-containing protein 48 [K15361]
- BRIP1 (101517918): LOW QUALITY PROTEIN: Fanconi anemia group J protein [K15362; EC 5.6.2.3]
- FAN1 (101518574): fanconi-associated nuclease 1 [K15363; EC 3.1.21.-, 3.1.4.1]
- RMI2 (101519363): RecQ-mediated genome instability protein 2 [K15365]
- POLN (101523662): DNA polymerase nu [K16618; EC 2.7.7.7]
